NAD(+) biosynthesis in Plesiomonas shigelloides 302-73

Class: Cofactor biosynthesis. Proteins placed by automatic annotation (unreviewed entries).

Sub-pathway: iminoaspartate from L-aspartate (oxidase route)
Step 1 of 1: L-aspartate oxidase (EC 1.4.3.16). Genes: PLESHI_13901 (R8AN06)
  L-aspartate + O2 = iminosuccinate + H2O2 [RHEA:25876]

Sub-pathway: nicotinate D-ribonucleotide from nicotinate
Step 1 of 1: nicotinate phosphoribosyltransferase (EC 6.3.4.21). Genes: pncB (PLESHI_11910, R8APB3)
  5-phospho-alpha-D-ribose 1-diphosphate + nicotinate + ATP + H2O = nicotinate beta-D-ribonucleotide + ADP + phosphate + diphosphate [RHEA:36163]

Sub-pathway: deamido-NAD(+) from nicotinate D-ribonucleotide
Step 1 of 1: nicotinate-nucleotide adenylyltransferase (EC 2.7.7.18). Genes: nadD (PLESHI_13318, R8ANI1)
  nicotinate beta-D-ribonucleotide + ATP + H(+) = deamido-NAD(+) + diphosphate [RHEA:22860]

Sub-pathway: NAD(+) from deamido-NAD(+) (L-Gln route)
Step 1 of 1: NAD(+) synthase (glutamine-hydrolyzing) (EC 6.3.5.1). Genes: nadE (PLESHI_03842, R8ATJ8)
  deamido-NAD(+) + L-glutamine + ATP + H2O = L-glutamate + AMP + diphosphate + NAD(+) + H(+) [RHEA:24384]

Sub-pathway: quinolinate from iminoaspartate
Step 1 of 1: quinolinate synthase (EC 2.5.1.72). Genes: nadA (PLESHI_00410, R8AVR4)
  iminosuccinate + dihydroxyacetone phosphate = quinolinate + phosphate + 2 H2O + H(+) [RHEA:25888]

Not placed at a step:
Other members. Genes: PLESHI_04877 (R8AT56)
